UMP biosynthesis via salvage pathway in Ligilactobacillus ceti DSM 22408

Class: Pyrimidine metabolism. Proteins placed by automatic annotation (unreviewed entries).

Sub-pathway: UMP from uracil
Step 1 of 1: uracil phosphoribosyltransferase (EC 2.4.2.9). Genes: upp (IV53_GL000984, A0A0R2KHZ0)
  UMP + diphosphate = 5-phospho-alpha-D-ribose 1-diphosphate + uracil [RHEA:13017]

Sub-pathway: UMP from uridine
Step 1 of 1: uridine/cytidine kinase (EC 2.7.1.48). Genes: udk (IV53_GL000723, A0A0R2KH86)
  uridine + ATP = UMP + ADP + H(+) [RHEA:16825]
  cytidine + ATP = CMP + ADP + H(+) [RHEA:24674]
